Organism: Gossypium hirsutum
Source: MapMan bin assignment (PLAZA 5.0)

Genes assigned to this bin (4):
Gohir.D03G097000, Gohir.A09G243500, Gohir.A03G070600, Gohir.D09G244200

MapMan bin: Cellular respiration > oxidative phosphorylation > NADH dehydrogenase complex > non-core modules > alpha subcomplex > component NDUFA7
Identifier: 2.4.1.4.1.6
Parent bin: Cellular respiration > oxidative phosphorylation > NADH dehydrogenase complex > non-core modules > alpha subcomplex
